A KEGG organism pathway
Organism: Natrarchaeobaculum sulfurireducens AArc-Mg (Prokaryotes > Archaea > Methanobacteriota > Natrarchaeobaculum)
Projected from a reference pathway through KEGG orthologs, so not all of it need apply to this organism.

## Reaction sequence 1
1) Chorismate => Anthranilate. Chorismate + Ammonia <=> Anthranilate + Pyruvate + H2O (R00985, EC 4.1.3.27). Catalysed by anthranilate synthase component I: AArcMg_1988, AArcMg_0475, AArcMg_0882; anthranilate synthase component II: AArcMg_1987, AArcMg_0476, AArcMg_0883. Alternatively: Chorismate + L-Glutamine <=> Anthranilate + Pyruvate + L-Glutamate (R00986, EC 4.1.3.27). Catalysed by anthranilate synthase component I: AArcMg_1988, AArcMg_0475, AArcMg_0882; anthranilate synthase component II: AArcMg_1987, AArcMg_0476, AArcMg_0883.
2) Anthranilate <=> N-(5-Phospho-D-ribosyl)anthranilate. N-(5-Phospho-D-ribosyl)anthranilate + Diphosphate <=> Anthranilate + 5-Phospho-alpha-D-ribose 1-diphosphate (R01073, EC 2.4.2.18). Catalysed by anthranilate phosphoribosyltransferase: AArcMg_1990.
3) N-(5-Phospho-D-ribosyl)anthranilate <=> 1-(2-Carboxyphenylamino)-1-deoxy-D-ribulose 5-phosphate (R03509, EC 5.3.1.24). Catalysed by phosphoribosylanthranilate isomerase: AArcMg_1989.
4) 1-(2-Carboxyphenylamino)-1-deoxy-D-ribulose 5-phosphate <=> Indoleglycerol phosphate. 1-(2-Carboxyphenylamino)-1-deoxy-D-ribulose 5-phosphate <=> Indoleglycerol phosphate + CO2 + H2O (R03508, EC 4.1.1.48). Catalysed by indole-3-glycerol phosphate synthase: AArcMg_1452.
5) Indoleglycerol phosphate <=> L-Tryptophan. L-Serine + Indoleglycerol phosphate <=> L-Tryptophan + D-Glyceraldehyde 3-phosphate + H2O (R02722, EC 4.2.1.20). Catalysed by tryptophan synthase alpha chain: AArcMg_1454; tryptophan synthase beta chain: AArcMg_1453.

## Reaction sequence 2 (genes listed for only part of it)
1) Phosphoenolpyruvate + D-Erythrose 4-phosphate => 2-Dehydro-3-deoxy-D-arabino-heptonate 7-phosphate. Reaction R01826. No gene is listed for this step.
2) 2-Dehydro-3-deoxy-D-arabino-heptonate 7-phosphate => 3-Dehydroquinate. Reaction R03083. No gene is listed for this step.
3) 3-Dehydroquinate <=> 3-Dehydroshikimate. 3-Dehydroquinate <=> 3-Dehydroshikimate + H2O (R03084, EC 4.2.1.10). Catalysed by 3-dehydroquinate dehydratase I: AArcMg_0896.
4) 3-Dehydroshikimate <=> Shikimate. Shikimate + NADP+ <=> 3-Dehydroshikimate + NADPH + H+ (R02413, EC 1.1.1.25). Catalysed by shikimate dehydrogenase: AArcMg_0880.
5) Shikimate => Shikimate 3-phosphate. ATP + Shikimate <=> ADP + Shikimate 3-phosphate (R02412, EC 2.7.1.71). Catalysed by shikimate kinase: AArcMg_2533.
6) Shikimate 3-phosphate <=> 5-O-(1-Carboxyvinyl)-3-phosphoshikimate. Phosphoenolpyruvate + Shikimate 3-phosphate <=> Orthophosphate + 5-O-(1-Carboxyvinyl)-3-phosphoshikimate (R03460, EC 2.5.1.19). Catalysed by 3-phosphoshikimate 1-carboxyvinyltransferase: AArcMg_1559.
7) 5-O-(1-Carboxyvinyl)-3-phosphoshikimate => Chorismate. 5-O-(1-Carboxyvinyl)-3-phosphoshikimate <=> Chorismate + Orthophosphate (R01714, EC 4.2.3.5). Catalysed by chorismate synthase: AArcMg_1562.

## Reaction sequence 3
1) Chorismate <=> Prephenate (R01715, EC 5.4.99.5). Catalysed by chorismate mutase: AArcMg_2532.
2) Prephenate => Phenylpyruvate. Prephenate <=> Phenylpyruvate + H2O + CO2 (R01373, EC 4.2.1.51). Catalysed by prephenate dehydratase: AArcMg_3474.
3) Phenylpyruvate <=> L-Phenylalanine. L-Phenylalanine + 2-Oxoglutarate <=> Phenylpyruvate + L-Glutamate (R00694, EC 2.6.1.1, 2.6.1.9). Catalysed by aspartate aminotransferase: AArcMg_3216, AArcMg_2050, AArcMg_1044, AArcMg_0590; histidinol-phosphate aminotransferase: AArcMg_2245.

## Reaction sequence 4
1) Chorismate <=> Prephenate. Reaction R01715 (AArcMg_2532), as in step 1 of reaction sequence 3.
2) Prephenate <=> 3-(4-Hydroxyphenyl)pyruvate. Prephenate + NAD+ <=> 3-(4-Hydroxyphenyl)pyruvate + CO2 + NADH + H+ (R01728, EC 1.3.1.12). Catalysed by prephenate dehydrogenase: AArcMg_1714.
3) 3-(4-Hydroxyphenyl)pyruvate <=> L-Tyrosine. L-Tyrosine + 2-Oxoglutarate <=> 3-(4-Hydroxyphenyl)pyruvate + L-Glutamate (R00734, EC 2.6.1.1, 2.6.1.9). Catalysed by aspartate aminotransferase: AArcMg_3216, AArcMg_2050, AArcMg_1044, AArcMg_0590; histidinol-phosphate aminotransferase: AArcMg_2245.

## Further reactions
  L-Arogenate => L-Phenylalanine. L-Arogenate <=> L-Phenylalanine + H2O + CO2 (R00691, EC 4.2.1.51). Catalysed by prephenate dehydratase: AArcMg_3474.
  Indoleglycerol phosphate <=> Indole. Indoleglycerol phosphate <=> Indole + D-Glyceraldehyde 3-phosphate (R02340, EC 4.2.1.20). Catalysed by tryptophan synthase alpha chain: AArcMg_1454; tryptophan synthase beta chain: AArcMg_1453.
  Indole => L-Tryptophan. L-Serine + Indole <=> L-Tryptophan + H2O (R00674, EC 4.2.1.20). Catalysed by tryptophan synthase alpha chain: AArcMg_1454; tryptophan synthase beta chain: AArcMg_1453.
  6-Deoxy-5-ketofructose 1-phosphate + L-Aspartate 4-semialdehyde => 2-Amino-3,7-dideoxy-D-threo-hept-6-ulosonic acid. L-Aspartate 4-semialdehyde + 6-Deoxy-5-ketofructose 1-phosphate <=> 2-Amino-3,7-dideoxy-D-threo-hept-6-ulosonic acid + Hydroxypyruvaldehyde phosphate (R08568, EC 2.2.1.10). Catalysed by fructose-bisphosphate aldolase / 2-amino-3,7-dideoxy-D-threo-hept-6-ulosonate synthase: AArcMg_1455.
  2-Amino-3,7-dideoxy-D-threo-hept-6-ulosonic acid => 3-Dehydroquinate. 2-Amino-3,7-dideoxy-D-threo-hept-6-ulosonic acid + H2O + NAD+ <=> 3-Dehydroquinate + Ammonia + NADH + H+ (R08569, EC 1.4.1.24). Catalysed by 3-dehydroquinate synthase II: AArcMg_0899.

The pathway described above: Phenylalanine, tyrosine and tryptophan biosynthesis - Natrarchaeobaculum sulfurireducens AArc-Mg
KEGG pathway nag00400
Class: Metabolism > Amino acid metabolism

## Modules complete in this genome
  Tryptophan biosynthesis, chorismate => tryptophan (M00023)
